Organism: Cicer arietinum. Proteins placed by automatic annotation (unreviewed entries).

Sub-pathway: N(2)-acetyl-L-ornithine from L-glutamate
Step 1 of 4: amino-acid N-acetyltransferase (EC 2.3.1.1). Genes: LOC101489253 (A0A1S2YY75)
  L-glutamate + acetyl-CoA = N-acetyl-L-glutamate + CoA + H(+) [RHEA:24292]
Step 1 of 4: amino-acid N-acetyltransferase (EC 2.3.1.1); glutamate N-acetyltransferase (EC 2.3.1.35). Genes: LOC101501894 (A0A1S2XV94)
  L-glutamate + acetyl-CoA = N-acetyl-L-glutamate + CoA + H(+) [RHEA:24292]
  N(2)-acetyl-L-ornithine + L-glutamate = N-acetyl-L-glutamate + L-ornithine [RHEA:15349]
Step 3 of 4: N-acetyl-gamma-glutamyl-phosphate reductase (EC 1.2.1.38). Genes: LOC101514584 (A0A1S2Y3C1)
  N-acetyl-L-glutamate 5-semialdehyde + phosphate + NADP(+) = N-acetyl-L-glutamyl 5-phosphate + NADPH + H(+) [RHEA:21588]
Step 4 of 4: acetylornithine transaminase (EC 2.6.1.11). Genes: LOC101512694 (A0A1S2XNX1)
  N(2)-acetyl-L-ornithine + 2-oxoglutarate = N-acetyl-L-glutamate 5-semialdehyde + L-glutamate [RHEA:18049]

Not placed at a step:
Other members. Genes: LOC101489509 (A0A1S2Z6B6)

Pathway: L-arginine biosynthesis (amino-acid biosynthesis) in Cicer arietinum.
